A KEGG organism pathway
Organism: Acidianus hospitalis (Prokaryotes > Archaea > Thermoproteota > Acidianus)
Genes are placed on KEGG's reference pathway by orthology. The organism may not use every step.

Reaction sequence 1:
1) L-Aspartate => Iminoaspartate. L-Aspartate + Oxygen <=> Iminoaspartate + Hydrogen peroxide (R00481, EC 1.4.3.16). Catalysed by L-aspartate oxidase: Ahos_2241.
2) Iminoaspartate => Quinolinate. Quinolinate + 2 H2O + Orthophosphate <=> Iminoaspartate + Glycerone phosphate (R04292, EC 2.5.1.72). Catalysed by quinolinate synthase: Ahos_2326.
3) Quinolinate => Nicotinate D-ribonucleotide. Nicotinate D-ribonucleotide + Diphosphate + CO2 <=> Quinolinate + 5-Phospho-alpha-D-ribose 1-diphosphate (R03348, EC 2.4.2.19). Catalysed by nicotinate-nucleotide pyrophosphorylase (carboxylating): Ahos_2096.
4) Nicotinate D-ribonucleotide <=> Deamino-NAD+. ATP + Nicotinate D-ribonucleotide <=> Diphosphate + Deamino-NAD+ (R03005, EC 2.7.7.1). Catalysed by nicotinamide-nucleotide adenylyltransferase: Ahos_0777.
5) Deamino-NAD+ => NAD+. ATP + Deamino-NAD+ + Ammonia <=> AMP + Diphosphate + NAD+ (R00189, EC 6.3.1.5). Catalysed by NAD+ synthase: Ahos_2341.

Further reactions:
Maleic acid <=> Fumarate (R01087, EC 5.2.1.1). Catalysed by maleate isomerase: Ahos_2039.
Nicotinate D-ribonucleotide <=> Nicotinate. Nicotinate D-ribonucleotide + Diphosphate + ADP + Orthophosphate <=> Nicotinate + 5-Phospho-alpha-D-ribose 1-diphosphate + ATP + H2O + H+ (R01724, EC 6.3.4.21). Catalysed by nicotinate phosphoribosyltransferase: Ahos_1284.
Nicotinamide D-ribonucleotide <=> NAD+. ATP + Nicotinamide D-ribonucleotide <=> Diphosphate + NAD+ (R00137, EC 2.7.7.1). Catalysed by nicotinamide-nucleotide adenylyltransferase: Ahos_0777.
NAD+ => NADP+. ATP + NAD+ <=> ADP + NADP+ (R00104, EC 2.7.1.23). Catalysed by NAD+ kinase: Ahos_2322.
NAD+ => Nicotinamide. NAD+ + Histone N6-acetyl-L-lysine + H2O <=> Nicotinamide + Histone-L-lysine + O-Acetyl-ADP-ribose + H+ (R10633, EC 2.3.1.286). Catalysed by NAD-dependent protein deacetylase/lipoamidase: Ahos_1901.
NAD+ => Nicotinamide. NAD+ + Protein N6-acetyl-L-lysine + H2O <=> Nicotinamide + Protein lysine + O-Acetyl-ADP-ribose + H+ (R10634, EC 2.3.1.286). Catalysed by NAD-dependent protein deacetylase/lipoamidase: Ahos_1901.

The pathway described above: Nicotinate and nicotinamide metabolism - Acidianus hospitalis
KEGG pathway aho00760
Class: Metabolism > Metabolism of cofactors and vitamins
